Organism: Rhodotorula toruloides NP11. Proteins placed by automatic annotation (unreviewed entries).

Sub-pathway: (S)-allantoin from urate
Step 1 of 3: factor independent urate hydroxylase (EC 1.7.3.3). Genes: RHTO_03331 (M7WIR6)
  urate + O2 + H2O = 5-hydroxyisourate + H2O2 [RHEA:21368]

Pathway: urate degradation (purine metabolism) in Rhodotorula toruloides NP11.
